Phenylacetate degradation in Nesterenkonia alkaliphila

Class: Aromatic compound metabolism. Proteins placed by automatic annotation (unreviewed entries).

Member: phenylacetate--CoA ligase (EC 6.2.1.30). Genes: GNZ21_10220 (A0A7K1UJR9)
  2-phenylacetate + ATP + CoA = phenylacetyl-CoA + AMP + diphosphate [RHEA:20956]
